AMP biosynthesis via salvage pathway in Streptomyces cinnamoneus

Class: Purine metabolism. Proteins placed by automatic annotation (unreviewed entries).

Sub-pathway: AMP from ADP
Step 1 of 1: adenylate kinase (EC 2.7.4.3). Genes: adk (BLA24_14820, A0A2G1XIL9)
  AMP + ATP = 2 ADP [RHEA:12973]

Sub-pathway: AMP from adenine
Step 1 of 1: adenine phosphoribosyltransferase (EC 2.4.2.7). Genes: apt (BLA24_02865, A0A2G1XQ06)
  AMP + diphosphate = 5-phospho-alpha-D-ribose 1-diphosphate + adenine [RHEA:16609]
